DTTP biosynthesis in Bifidobacterium animalis subsp. lactis AD011

Class: Pyrimidine metabolism. Proteins placed by automatic annotation (unreviewed entries).

Member: thymidylate synthase (EC 2.1.1.45). Genes: thyA (BLA_0434, B8DW84)
  dUMP + (6R)-5,10-methylene-5,6,7,8-tetrahydrofolate = 7,8-dihydrofolate + dTMP [RHEA:12104]
